Pathway: Carotenoid biosynthesis - Halorarum halophilum
KEGG pathway halg00906
Organism: Halorarum halophilum (Prokaryotes > Archaea > Methanobacteriota > Halorarum)
Derived from the reference map by orthology, which does not show that the pathway is active here.
Class: Metabolism > Metabolism of terpenoids and polyketides

## Bacterioruberin biosynthesis, archaea, lycopene => bacterioruberin (module M01041, complete in this genome)
(1) Lycopene => Dihydroisopentenyldehydrorhodopin. Dimethylallyl diphosphate + Lycopene + H2O <=> Dihydroisopentenyldehydrorhodopin + Diphosphate (R12285, EC 2.5.1.150). Catalysed by lycopene elongase/hydratase (dihydrobisanhydrobacterioruberin-forming): HUG10_00790.
(2) Dihydroisopentenyldehydrorhodopin => Isopentenyldehydrorhodopin. Dihydroisopentenyldehydrorhodopin + Acceptor <=> Isopentenyldehydrorhodopin + Reduced acceptor (R12708, EC 1.3.99.37). Catalysed by 1-hydroxy-2-isopentenylcarotenoid 3,4-desaturase: crtI (HUG10_00795).
(3) Isopentenyldehydrorhodopin => Dihydrobisanhydrobacterioruberin. Dimethylallyl diphosphate + Isopentenyldehydrorhodopin + H2O <=> Dihydrobisanhydrobacterioruberin + Diphosphate (R12286, EC 2.5.1.150). Catalysed by lycopene elongase/hydratase (dihydrobisanhydrobacterioruberin-forming): HUG10_00790.
(4) Dihydrobisanhydrobacterioruberin => Bisanhydrobacterioruberin. Dihydrobisanhydrobacterioruberin + Acceptor <=> Bisanhydrobacterioruberin + Reduced acceptor (R12709, EC 1.3.99.37). Catalysed by 1-hydroxy-2-isopentenylcarotenoid 3,4-desaturase: crtI.
(5) Bisanhydrobacterioruberin => Monoanhydrobacterioruberin. Monoanhydrobacterioruberin <=> Bisanhydrobacterioruberin + H2O (R12712, EC 4.2.1.161). Catalysed by bisanhydrobacterioruberin hydratase: HUG10_00785.
(6) Monoanhydrobacterioruberin => Bacterioruberin. Bacterioruberin <=> Monoanhydrobacterioruberin + H2O (R12711, EC 4.2.1.161). Catalysed by bisanhydrobacterioruberin hydratase: HUG10_00785.

## Further reactions
- Geranylgeranyl diphosphate => Prephytoene diphosphate. 2 Geranylgeranyl diphosphate <=> Diphosphate + Prephytoene diphosphate (R02065, EC 2.5.1.32). Catalysed by 15-cis-phytoene synthase: HUG10_00780.
- Prephytoene diphosphate => 15-cis-Phytoene. Prephytoene diphosphate <=> Diphosphate + 15-cis-Phytoene (R04218, EC 2.5.1.32). Catalysed by 15-cis-phytoene synthase: HUG10_00780.
- Prephytoene diphosphate => 15-cis-Phytoene. Prephytoene diphosphate <=> all-trans-Phytoene + Diphosphate (R07270, EC 2.5.1.32). Catalysed by 15-cis-phytoene synthase: HUG10_00780.

## Modules complete in this genome
- Bacterioruberin biosynthesis, archaea, lycopene => bacterioruberin (M01041)
